Tyrosine, Tryptophan, and Phenylalanine Metabolism in Microcystis aeruginosa NIES 843
Subsystem of EMBL GEMs Microcystis aeruginosa NIES 843, a genome-scale metabolic model of Microcystis aeruginosa NIES 843. It holds 19 reactions and 26 genes.
The model file names no subsystems; reactions are grouped by the subsystem or pathway that their identifiers have in BiGG, VMH, KEGG or MetaCyc, so a group may be only a fragment of its pathway.

reaction | equation | compartment | EC | gene rule | PMID
3-deoxy-D-arabino-heptulosonate 7-phosphate synthetase | D-Erythrose 4-phosphate + H2O + Phosphoenolpyruvate => 2-Dehydro-3-deoxy-D-arabino-heptonate 7-phosphate + Phosphate | cytosol | 2.5.1.54 | WP_002750796.1 | -
3-dehydroquinate synthase | 2-Dehydro-3-deoxy-D-arabino-heptonate 7-phosphate => 3-Dehydroquinate + Phosphate | cytosol | 4.2.3.4 | WP_012265710.1 | -
3-dehydroquinate dehydratase, irreversible | 3-Dehydroquinate => 3-Dehydroshikimate + H2O | cytosol | 4.2.1.10 | WP_002797921.1 or WP_012266379.1 | -
Shikimate dehydrogenase | 3-Dehydroshikimate + H+ + Nicotinamide adenine dinucleotide phosphate - reduced <=> Nicotinamide adenine dinucleotide phosphate + Shikimate | cytosol | 1.1.1.282 | WP_012266573.1 | -
Shikimate kinase | ATP + Shikimate => ADP + H+ + Shikimate 5-phosphate | cytosol | 2.7.1.71 | WP_012265361.1 | -
3-phosphoshikimate 1-carboxyvinyltransferase | Phosphoenolpyruvate + Shikimate 5-phosphate <=> 5-O-(1-Carboxyvinyl)-3-phosphoshikimate + Phosphate | cytosol | 2.5.1.19 | WP_002798668.1 | -
Chorismate synthase | 5-O-(1-Carboxyvinyl)-3-phosphoshikimate => Chorismate + Phosphate | cytosol | 4.2.3.5 | WP_012265184.1 | -
Anthranilate synthase | Chorismate + L-Glutamine => Anthranilate + L-Glutamate + H+ + Pyruvate | cytosol | 4.1.3.27 | WP_012264451.1 or (WP_012265162.1 and WP_012265495.1) or (WP_012265493.1 and WP_012265495.1) | -
Anthranilate phosphoribosyltransferase | Anthranilate + 5-Phospho-alpha-D-ribose 1-diphosphate => Diphosphate + N-(5-Phospho-D-ribosyl)anthranilate | cytosol | 2.4.2.18 | WP_012264289.1 or WP_012264451.1 | -
Phosphoribosylanthranilate isomerase (irreversible) | N-(5-Phospho-D-ribosyl)anthranilate => 1-(2-Carboxyphenylamino)-1-deoxy-D-ribulose 5-phosphate | cytosol | 5.3.1.24 | WP_002798255.1 | -
Indole-3-glycerol-phosphate synthase | 1-(2-Carboxyphenylamino)-1-deoxy-D-ribulose 5-phosphate + H+ => C'-(3-Indolyl)-glycerol 3-phosphate + CO2 + H2O | cytosol | 4.1.1.48 | WP_004162667.1 | -
Tryptophan synthase (indoleglycerol phosphate) | C'-(3-Indolyl)-glycerol 3-phosphate + L-Serine => Glyceraldehyde 3-phosphate + H2O + L-Tryptophan | cytosol | 4.2.1.20 | WP_012265094.1 and WP_012265329.1 | -
Phenylalanine transaminase | 2-Oxoglutarate + L-Phenylalanine <=> L-Glutamate + Phenylpyruvate | cytosol | 2.6.1.9 | WP_012265860.1 or WP_012266397.1 or WP_012267051.1 or WP_012267202.1 or WP_041804107.1 | -
Tyrosine transaminase | 2-Oxoglutarate + L-Tyrosine <=> 3-(4-Hydroxyphenyl)pyruvate + L-Glutamate | cytosol | 2.6.1.1, 2.6.1.5, 2.6.1.57 | WP_012265860.1 or WP_012266397.1 or WP_012267051.1 or WP_012267202.1 or WP_041804107.1 | -
Chorismate mutase | Chorismate => Prephenate | cytosol | 5.4.99.5 | WP_002789533.1 | -
Prephenate dehydrogenase | Nicotinamide adenine dinucleotide + Prephenate => 3-(4-Hydroxyphenyl)pyruvate + CO2 + Nicotinamide adenine dinucleotide - reduced | cytosol | 1.3.1.12 | WP_012267836.1 | -
Prephenate dehydratase | H+ + Prephenate => CO2 + H2O + Phenylpyruvate | cytosol | 4.2.1.91 | WP_002797219.1 | -
Indole 3 pyruvate decarboxylase | H+ + Indolepyruvate <=> CO2 + Indole 3 acetaldehyde | cytosol | 4.1.1.74 | WP_002796891.1 | -
Indolepyruvate ferredoxin oxidoreductase | Coenzyme A + Indolepyruvate + Ferredoxin (oxidized form 4:2) <=> CO2 + H+ + Ferredoxin (reduced form 4:2) + S-2-(indol-3-yl)acetyl-CoA | cytosol | - | - | -